D-Amino acid metabolism - Microcystis viridis
KEGG pathway mvz00470
Organism: Microcystis viridis (Prokaryotes > Bacteria > Cyanobacteriota > Microcystis)
Genes are placed on KEGG's reference pathway by orthology. The organism may not use every step.
Class: Metabolism > Metabolism of other amino acids

[Reactions]
- L-Alanine <=> D-Alanine (R00401, EC 5.1.1.1). Catalysed by alanine racemase: myaer102_22170.
- D-Alanine => D-Alanyl-D-alanine. ATP + 2 D-Alanine <=> ADP + Orthophosphate + D-Alanyl-D-alanine (R01150, EC 6.3.2.4). Catalysed by D-alanine-D-alanine ligase: myaer102_01510.
- L-Aspartate <=> D-Aspartate (R00491, EC 5.1.1.13). Catalysed by aspartate racemase: mcyF (myaer102_13380).
- D-Glutamine => D-Glutamate. D-Glutamine + H2O <=> D-Glutamate + Ammonia (R01579, EC 3.5.1.2). Catalysed by glutaminase: myaer102_32450, myaer102_12590; phosphoribosylformylglycinamidine synthase subunit PurQ / glutaminase: purL_1 (myaer102_29730).
- D-Glutamate => UDP-N-acetylmuramoyl-L-alanyl-D-glutamate. ATP + UDP-N-acetylmuramoyl-L-alanine + D-Glutamate <=> ADP + Orthophosphate + UDP-N-acetylmuramoyl-L-alanyl-D-glutamate (R02783, EC 6.3.2.9). Catalysed by UDP-N-acetylmuramoylalanine--D-glutamate ligase: murD (myaer102_43910).
- D-Glutamate => N-Acetyl-D-glutamate. D-Glutamate + Acetyl-CoA <=> N-Acetyl-D-glutamate + CoA (R13096, EC 2.3.1.-). Catalysed by D-glutamate N-acetyltransferase: myaer102_52780.
- N-Acetyl-D-glutamate <=> N-Acetyl-L-glutamate (R13097, EC 5.1.1.25). Catalysed by L-Ala-D/L-Glu epimerase / N-acetyl-D-glutamate racemase: myaer102_52770.
- L-Glutamate <=> D-Glutamate (R00260, EC 5.1.1.3). Catalysed by glutamate racemase: myaer102_27870.
- L-Ornithine <=> D-Ornithine (R00672, EC 5.1.1.12). Catalysed by ornithine racemase: myaer102_36170.
- LL-2,6-Diaminoheptanedioate <=> meso-2,6-Diaminoheptanedioate (R02735, EC 5.1.1.7). Catalysed by diaminopimelate epimerase: dapF (myaer102_31690).
- meso-2,6-Diaminoheptanedioate => L-Lysine. meso-2,6-Diaminoheptanedioate <=> L-Lysine + CO2 (R00451, EC 4.1.1.20). Catalysed by diaminopimelate decarboxylase: lysA (myaer102_02160).

[Compounds on the reference map, across all species]
Pyruvate; L-Glutamate; 2-Oxoglutarate; Oxaloacetate; Glycine; L-Alanine; L-Lysine; L-Aspartate; L-Arginine; L-Glutamine; L-Serine; L-Methionine; L-Ornithine; L-Phenylalanine; Acetaldehyde; L-Cysteine; D-Alanine; Putrescine; L-Histidine; L-Proline; Phenylpyruvate; L-Threonine; D-Glutamate; D-Aspartate; 5-Aminopentanoate; 2,5-Dioxopentanoate; D-Ornithine; N-Acetyl-L-glutamate; LL-2,6-Diaminoheptanedioate; meso-2,6-Diaminoheptanedioate; UDP-N-acetylmuramoyl-L-alanyl-D-glutamate; D-Lysine; D-Serine; D-Proline; D-Arginine; D-Cysteine; D-Glutamine; D-Threonine; D-Methionine; D-Alanyl-D-alanine; 5-Amino-2-oxopentanoic acid; Hydroxyproline; 4-Methylthio-2-oxobutanoic acid; Bacitracin; Cadaverine; D-Lombricine; 5-Oxo-D-proline; D-Phenylalanine; N-Phospho-D-lombricine; 6-Amino-2-oxohexanoate; 2-Amino-4-oxopentanoic acid; cis-4-Hydroxy-D-proline; 1-Pyrroline-2-carboxylate; 5-Guanidino-2-oxopentanoate; 5-D-Glutamyl-D-glutamyl-peptide; (2R,4S)-2,4-Diaminopentanoate; O-D-Alanyl-poly(ribitol phosphate); 1-Pyrroline-4-hydroxy-2-carboxylate; D-Alanyl-alanyl-poly(glycerolphosphate); (2R,5S)-2,5-Diaminohexanoate; N-Acetyl-D-phenylalanine; 2-Amino-5-oxohexanoate; Linatine; 2-Oxo-4-hydroxy-5-aminovalerate; Pyrrole-2-carboxylate; D-Histidine; Staphylopine; (2S)-2-Amino-4-{[(1R)-1-carboxy-2-(1H-imidazol-4-yl)ethyl]amino}butanoate; N-Acetyl-D-glutamate

[Related pathways]
- Glycolysis / Gluconeogenesis; Citrate cycle (TCA cycle); Alanine, aspartate and glutamate metabolism; Glycine, serine and threonine metabolism; Cysteine and methionine metabolism; Lysine biosynthesis; Lysine degradation; Arginine and proline metabolism; Histidine metabolism; Phenylalanine metabolism; Peptidoglycan biosynthesis; Pyruvate metabolism
